Pentose phosphate pathway in Deinococcus grandis

Class: Carbohydrate degradation. Proteins placed by automatic annotation (unreviewed entries).

Sub-pathway: D-ribose 5-phosphate from D-ribulose 5-phosphate (non-oxidative stage)
Step 1 of 1: ribose-5-phosphate isomerase (EC 5.3.1.6). Genes: rpiA (DEIGR_101496, A0A100HL66)
  aldehydo-D-ribose 5-phosphate = D-ribulose 5-phosphate [RHEA:14657]

Sub-pathway: D-glyceraldehyde 3-phosphate and beta-D-fructose 6-phosphate from D-ribose 5-phosphate and D-xylulose 5-phosphate (non-oxidative stage)
Step 2 of 3: transaldolase (EC 2.2.1.2). Genes: tal (DEIGR_200038, A0A100HM29)
  D-sedoheptulose 7-phosphate + D-glyceraldehyde 3-phosphate = D-erythrose 4-phosphate + beta-D-fructose 6-phosphate [RHEA:17053]

Sub-pathway: D-ribulose 5-phosphate from D-glucose 6-phosphate (oxidative stage)
Step 1 of 3: glucose-6-phosphate dehydrogenase (NADP(+)) (EC 1.1.1.49); glucose-6-phosphate dehydrogenase [NAD(P)(+)] (EC 1.1.1.363). Genes: zwf (DEIGR_101288, A0A100HI97)
  D-glucose 6-phosphate + NADP(+) = 6-phospho-D-glucono-1,5-lactone + NADPH + H(+) [RHEA:15841]
Step 3 of 3: phosphogluconate dehydrogenase (NADP(+)-dependent, decarboxylating) (EC 1.1.1.44). Genes: DEIGR_102718 (A0A100HL10)
  6-phospho-D-gluconate + NADP(+) = D-ribulose 5-phosphate + CO2 + NADPH [RHEA:10116]
